Organism: Capsella grandiflora
Source: CgrandifloraCyc enzyme list, placed on PMN pathways by enzyme name (computationally predicted pathway/genome database)

Reactions in order:
1. UDP-N-acetyl-α-D-glucosamine + a (3R)-3-hydroxytetradecanoyl-[acp] => UDP-3-O-[(3R)-3-hydroxymyristoyl]-N-acetyl-α-D-glucosamine + a soluble [acyl-carrier protein] (EC 2.3.1.129)
   enzyme: UDP-N-acetylglucosamine acyltransferase, encoded by Cagra.0495s0023
2. UDP-3-O-[(3R)-3-hydroxymyristoyl]-N-acetyl-α-D-glucosamine + H2O => UDP-3-O-[(3R)-3-hydroxymyristoyl]-α-D-glucosamine + acetate (EC 3.5.1.108)
   enzyme: UDP-3-O-acyl-N-acetylglucosamine deacetylase, encoded by Cagra.1265s0001
3. a (3R)-3-hydroxytetradecanoyl-[acp] + UDP-3-O-[(3R)-3-hydroxymyristoyl]-α-D-glucosamine => UDP-2-N,3-O-bis[(3R)-3-hydroxytetradecanoyl]-α-D-glucosamine + a soluble [acyl-carrier protein] + H+ (EC 2.3.1.191)
   enzyme: UDP-3-O-(3-hydroxymyristoyl)glucosamine N-acyltransferase, encoded by Cagra.1062s0014
4. H2O + UDP-2-N,3-O-bis[(3R)-3-hydroxytetradecanoyl]-α-D-glucosamine => 2 H+ + lipid X (E. coli) + UMP (EC 3.6.1.54)
   no enzyme is linked to this step in the database
5. lipid X (E. coli) + UDP-2-N,3-O-bis[(3R)-3-hydroxytetradecanoyl]-α-D-glucosamine => lipid A disaccharide (E. coli) + UDP + H+ (EC 2.4.1.182)
   enzyme: lipid A disaccharide synthase, encoded by Cagra.1097s0010
6. lipid A disaccharide (E. coli) + ATP => lipid IVA (E. coli) + ADP + H+ (EC 2.7.1.130)
   enzyme: tetraacyldisaccharide 4'-kinase, encoded by Cagra.0316s0018

Genes (5): Cagra.0495s0023, Cagra.1265s0001, Cagra.1062s0014, Cagra.1097s0010, Cagra.0316s0018

This is the pathway lipid IVA biosynthesis

Identifier: NAGLIPASYN-PWY
Synonyms: lipid-A-precursor biosynthesis (E. coli)
Pathway class: Lipid IVA Biosynthesis
Linked pathways: UDP-N-acetyl-α-D-glucosamine -> UDP-N-acetyl-D-glucosamine biosynthesis I; lipid IVA (E. coli) -> Kdo transfer to lipid IVA I; a (3R)-3-hydroxytetradecanoyl-[acp] -> palmitate biosynthesis II (bacteria and plants)
Evidence in the reference record: experimental

Summary (from the reference record of this pathway):
Lipid A is a major cell envelop component of Gram-negative bacteria. There is no evidence of existence of lipid A in plants. However many gene homologous of the pathway have been identified from the Arabidopsis genome. It suggests that plants may use a similar pathway in synthesizing structural-similar compounds.
